Vitamin B6 metabolism in Providencia rustigianii DSM 4541
Subsystem of AGORA2 Providencia rustigianii DSM 4541, a genome-scale metabolic model of Providencia rustigianii DSM 4541, version 2.01. It holds 13 reactions and 20 genes.
Reactions are grouped by the subsystem they have in other AGORA2 strains.

1. Erythrose 4-phosphate dehydrogenase, EC 1.2.1.72
   D-Erythrose 4-phosphate + H2O + NAD+ ⇌ 4-Phospho-D-erythronate + 2 H+ + NADH  (cytoplasm)
   Genes: 500637.6.peg.193 or 500637.6.peg.3299 or 500637.6.peg.3648 or 500637.6.peg.6598

2. Erythronate 4-phosphate (4per) dehydrogenase, EC 1.1.1.290
   4-Phospho-D-erythronate + NAD+ ⇌ H+ + NADH + 2-Oxo-3-hydroxy-4-phosphobutanoate  (cytoplasm)
   Genes: 500637.6.peg.1666 or 500637.6.peg.5868

3. O-Phospho-4-hydroxy-L-threonine:2-oxoglutarate aminotransferase, EC 2.6.1.52
   L-glutamate + 2-Oxo-3-hydroxy-4-phosphobutanoate ⇌ 2-Oxoglutarate + O-Phospho-4-hydroxy-L-threonine  (cytoplasm)
   Genes: 500637.6.peg.3428 or 500637.6.peg.4332

4. 4-Hydroxy-L-threonine synthase, EC 4.2.3.1
   H2O + O-Phospho-4-hydroxy-L-threonine → 4-Hydroxy-L-threonine + phosphate  (cytoplasm)
   Genes: 500637.6.peg.364 or 500637.6.peg.6726

5. Pyridoxine 5-phosphate synthase, EC 2.6.99.2
   1-deoxy-D-xylulose 5-phosphate + NAD+ + O-Phospho-4-hydroxy-L-threonine → CO2 + 2 H2O + H+ + NADH + Pyridoxine 5-phosphate + phosphate  (cytoplasm)
   Genes: 500637.6.peg.2339 or 500637.6.peg.6026

6. Pyridoxine 5-Phosphate Oxidase, EC 1.4.3.5
   O2 + Pyridoxine 5-phosphate → Hydrogen peroxide + Pyridoxal 5-phosphate  (cytoplasm)
   Genes: 500637.6.peg.2857 or 500637.6.peg.4009

7. pyridoxine 5-phosphate oxidase (anaerboic, EC 1.4.3.5
   NAD+ + Pyridoxine 5-phosphate → H+ + NADH + Pyridoxal 5-phosphate  (cytoplasm)
   Genes: 500637.6.peg.2857 or 500637.6.peg.4009

8. NAD-dependent threonine 4-phosphate dehydrogenase, EC 1.1.1.262
   NAD+ + O-Phospho-4-hydroxy-L-threonine ⇌ 2-Amino-3-oxo-4-phosphonooxybutyrate + H+ + NADH  (cytoplasm)
   Genes: 500637.6.peg.1022 or 500637.6.peg.5330

9. pyridoxine 5-phosphate synthase, EC 2.6.99.2
   3-Amino-2-oxopropyl phosphate + 1-deoxy-D-xylulose 5-phosphate → 2 H2O + H+ + Pyridoxine 5-phosphate + phosphate  (cytoplasm)
   Genes: 500637.6.peg.2339 or 500637.6.peg.6026

10. Pyridoxamine Kinase, EC 2.7.1.35
   ATP + Pyridoxamine → ADP + H+ + Pyridoxamine 5-phosphate  (cytoplasm)
   Genes: 500637.6.peg.2859 or 500637.6.peg.2980 or 500637.6.peg.3888 or 500637.6.peg.4007

11. Pyridoxamine 5-Phosphate Oxidase, EC 1.4.3.5
   H2O + O2 + Pyridoxamine 5-phosphate → Hydrogen peroxide + Ammonium + Pyridoxal 5-phosphate  (cytoplasm)
   Genes: 500637.6.peg.2857 or 500637.6.peg.4009

12. Pyridoxal Kinase, EC 2.7.1.35
   ATP + Pyridoxal → ADP + H+ + Pyridoxal 5-phosphate  (cytoplasm)
   Genes: 500637.6.peg.2859 or 500637.6.peg.2980 or 500637.6.peg.3888 or 500637.6.peg.4007

13. Pyridoxine Kinase, EC 2.7.1.35
   ATP + Pyridoxine → ADP + H+ + Pyridoxine 5-phosphate  (cytoplasm)
   Genes: 500637.6.peg.2859 or 500637.6.peg.2980 or 500637.6.peg.3888 or 500637.6.peg.4007